FoF1-type ATP synthase in Barrientosiimonas endolithica NBRC 110608

Genome GCF_030296655.1 (Actinomycetota); 8 of 12 orthologous groups present.

- AtpA, FoF1-type ATP synthase, alpha subunit (COG0056; EC 7.1.2.2): QUE40_RS04370 (WP_289232423.1, 543 aa)
  ATP + H2O + 4 H(+)(in) = ADP + phosphate + 5 H(+)(out)
- AtpD, FoF1-type ATP synthase, beta subunit (COG0055; EC 7.1.2.2): QUE40_RS04380 (WP_142004569.1, 487 aa)
  ATP + H2O + 4 H(+)(in) = ADP + phosphate + 5 H(+)(out)
- AtpG, FoF1-type ATP synthase, gamma subunit (COG0224; EC 7.1.2.2): QUE40_RS04375 (WP_142004568.1, 300 aa)
  ATP + H2O + 4 H(+)(in) = ADP + phosphate + 5 H(+)(out)
- AtpH, FoF1-type ATP synthase, delta subunit (COG0712; EC 7.1.2.2): QUE40_RS04365 (WP_289232422.1, 269 aa)
  ATP + H2O + 4 H(+)(in) = ADP + phosphate + 5 H(+)(out)
- AtpC, FoF1-type ATP synthase, epsilon subunit (COG0355; EC 7.1.2.2): QUE40_RS04405 (WP_289232424.1, 89 aa)
  ATP + H2O + 4 H(+)(in) = ADP + phosphate + 5 H(+)(out)
- AtpF, FoF1-type ATP synthase, membrane subunit b or b' (COG0711; EC 7.1.2.2): QUE40_RS04360 (WP_289232421.1, 212 aa)
  ATP + H2O + 4 H(+)(in) = ADP + phosphate + 5 H(+)(out)
- AtpE, FoF1-type ATP synthase, membrane subunit c/Archaeal/vacuolar-type H+-ATPase, subunit K (COG0636; EC 7.1.2.2): QUE40_RS04355 (WP_142004564.1, 71 aa)
  ATP + H2O + 4 H(+)(in) = ADP + phosphate + 5 H(+)(out)
- AtpZ, FoF1-type ATP synthase AtpZ/Atp1/AtpQ subunit, putative Ca2+/Mg2+ transporter (COG5336; EC 7.1.2.2): QUE40_RS04345 (WP_289232420.1, 114 aa)
  ATP + H2O + 4 H(+)(in) = ADP + phosphate + 5 H(+)(out)
Not found in this genome: AtpB (COG0356), AtpI (COG3312), Atp1 (COG5756), AtpR (COG5757)
